Organism: Ureibacillus manganicus DSM 26584. Proteins placed by automatic annotation (unreviewed entries).

Member: thymidylate synthase (EC 2.1.1.45). Genes: thyA (CD29_09515, A0A0A3I261)
  dUMP + (6R)-5,10-methylene-5,6,7,8-tetrahydrofolate = 7,8-dihydrofolate + dTMP [RHEA:12104]

Pathway: dTTP biosynthesis (pyrimidine metabolism) in Ureibacillus manganicus DSM 26584.
